Organism: Coffea canephora
Source: MapMan bin assignment (PLAZA 5.0)

Genes assigned to this bin (13):
Cc09_g05300, Cc01_g14530, Cc03_g12130, Cc02_g30300, Cc08_g10610, Cc09_g06810, Cc05_g01350, Cc01_g13200, Cc05_g14830, Cc08_g10620, Cc09_g05320, Cc09_g06800, Cc03_g12170

MapMan bin: Solute transport > carrier-mediated transport > ZIP family > metal cation transporter (ZIP)
Identifier: 24.2.11.1
Parent bin: Solute transport > carrier-mediated transport > ZIP family
